A KEGG organism pathway
Organism: Erwinia billingiae (Prokaryotes > Bacteria > Enterobacteria > Erwinia)
The steps and any description are KEGG's general ones. This genome's genes are matched to them by orthology.

[Interactions and regulation (reference wiring, genes placed by orthology)]
cheA activates cheY, cheB and EbC_11920 [cheV] by phosphorylation.
cheB activates and inhibits tar group (tar, tsr, cheD, tap, EbC_04620 [mcp], EbC_13800 [mcp], EbC_13510 [mcp], EbC_21000 [mcp], EbC_21960 [mcp], EbC_20190 [mcp], EbC_37780 [mcp], EbC_pEb17200520 [mcp], EbC_pEb17200750 [mcp], EbC_pEb17200920 [mcp], EbC_04790 [tsr], EbC_45290 [tar], EbC_pEb17200840 [tar], EbC_44400 [tar], EbC_17630 [trg]) and EbC_03660 [aer] by demethylation.
EbC_03660 [aer] activates the complex of cheW + cheA.
tar group activates the complex of cheW + cheA.
cheY acts indirectly on the complex of fliN + fliM + fliG.
The complex of fliN + fliM + fliG acts indirectly on the complex of motA + motB.
cheR activates and inhibits tar group and EbC_03660 [aer] by methylation.
cheZ inhibits cheY by dephosphorylation.
fliN inhibits cheY by dephosphorylation.
Maltose activates malE.
malE activates EbC_45290 [tar]/EbC_pEb17200840 [tar]/EbC_44400 [tar].
EbC_45290 [tar]/EbC_pEb17200840 [tar]/EbC_44400 [tar] activates the complex of cheW + cheA.
D-Ribose activates rbsB group (rbsB, EbC_03280 [rbsB], EbC_06300 [rbsB], EbC_20790 [rbsB]).
rbsB group activates tar/EbC_17630 [trg].
tar/EbC_17630 [trg] activates the complex of cheW + cheA.
D-Galactose activates mglB.
mglB activates tar/EbC_17630 [trg].
Dipeptide activates dppA/EbC_20250 [dppA].
dppA/EbC_20250 [dppA] activates tap.
tap activates the complex of cheW + cheA.
Serine activates tsr/cheD/EbC_04790 [tsr].
tsr/cheD/EbC_04790 [tsr] activates the complex of cheW + cheA.
L-Aspartate activates EbC_45290 [tar]/EbC_pEb17200840 [tar]/EbC_44400 [tar].

[Genes]
EbC_04620: methyl-accepting chemotaxis protein [K03406]
EbC_13800: Putative methyl-accepting chemotaxis receptor protein [K03406]
EbC_13510: Methyl-accepting chemotaxis protein [K03406]
EbC_21000: Methyl-accepting chemotaxis sensory transducer with Pas/Pac sensor [K03406]
EbC_21960: Methyl-accepting chemotaxis sensory transducer [K03406]
EbC_20190: Methyl-accepting chemotaxis protein [K03406]
tar (EbC_32340): Methyl-accepting chemotaxis protein [K03406]
EbC_37780: methyl-accepting chemotaxis protein I [K03406]
EbC_pEb17200520: Methyl-accepting chemotaxis protein, fragment [K03406]
EbC_pEb17200750: methyl-accepting chemotaxis transducer/sensory box protein [K03406]
EbC_pEb17200920: Methyl-accepting chemotaxis sensory transducer [K03406]
tsr (EbC_25350): Methyl-accepting chemotaxis protein I, tsr subunit [K05874]
cheD (EbC_25360): Methyl-accepting chemotaxis protein [K05874]
cheD (EbC_22510): Methyl-accepting chemotaxis protein [K05874]
EbC_04790: Methyl-accepting chemotaxis protein [K05874]
EbC_45290: Methyl-accepting chemotaxis protein [K05875]
EbC_pEb17200840: Methyl-accepting chemotaxis protein [K05875]
EbC_44400: Methyl-accepting chemotaxis protein [K05875]
EbC_17630: Methyl-accepting chemotaxis sensory transducer [K05876]
tar (EbC_26700): Methyl-accepting chemotaxis sensory transducer [K05876]
tap (EbC_25340): Methyl-accepting chemotaxis protein IV, peptide sensor receptor [K05877]
EbC_03660: Methyl-accepting chemotaxis sensory transducer [K03776]
malE (EbC_44680): maltose/maltodextrin-binding periplasmic protein [K10108]
EbC_03280: Sugar-binding domain protein, LacI family [K10439]
rbsB (EbC_21610): RbsB protein [K10439]
EbC_06300: Periplasmic binding protein/LacI transcriptional regulator [K10439]
EbC_20790: Putative carbohydrate ABC transporter, periplasmic sugar-binding protein [K10439]
rbsB (EbC_00180): D-ribose-binding periplasmic protein [K10439]
mglB (EbC_29840): ABC transporter, periplasmic D-galactose-binding protein [K10540]
dppA (EbC_44100): dipeptide ABC transporter, periplasmic dipeptide-binding protein [K12368]
EbC_20250: Periplasmic dipeptide transport protein [K12368]
cheA (EbC_25380): Chemotaxis protein [K03407; EC 2.7.13.3]
cheW (EbC_25370): Chemotaxis protein [K03408]
cheY (EbC_25310): Chemotaxis regulator, flagellar motor switch components [K03413]
cheZ (EbC_25300): Chemotaxis protein [K03414]
cheB (EbC_25320): Chemotaxis response regulator protein-glutamate methylesterase [K03412; EC 3.1.1.61, 3.5.1.44]
EbC_11920: chemotaxis signal transduction protein [K03415]
cheR (EbC_25330): Chemotaxis protein methyltransferase [K00575; EC 2.1.1.80]
fliG (EbC_26570): Flagellar motor switch protein [K02410]
fliM (EbC_26630): Flagellar motor switch protein [K02416]
fliN (EbC_26640): Flagellar motor switch protein [K02417]
motA (EbC_25400): Flagellar motor protein [K02556]
motB (EbC_25390): Flagellar motor protein [K02557]

Name of this pathway: Bacterial chemotaxis - Erwinia billingiae
KEGG pathway ebi02030
Class: Cellular Processes > Cell motility
